One subsystem of KBase model GCF_001511815.1, a genome-scale metabolic model of Streptomyces reticuli: 13 reactions and 16 genes.
The model file names no subsystems; reactions are grouped by the subsystem or pathway that their identifiers have in BiGG, VMH, KEGG or MetaCyc, so a group may be only a fragment of its pathway.

1. phosphate:oxaloacetate carboxy-lyase (adding phosphate;phosphoenolpyruvate-forming), EC 4.1.1.31
   Phosphate + Oxaloacetate + H+ <-> H2O + CO2 + Phosphoenolpyruvate  (cytosol)
   Genes: TUE45_RS22340

2. ATP:pyruvate,phosphate phosphotransferase, EC 2.7.9.1
   ATP + Phosphate + Pyruvate <-> PPi + AMP + Phosphoenolpyruvate + 2 H+  (cytosol)
   Genes: TUE45_RS15275 and TUE45_RS36515

3. (S)-lactaldehyde:NAD+ oxidoreductase, EC 1.2.1.-, 1.2.1.21, 1.2.1.22
   H2O + NAD + L-Lactaldehyde <-> NADH + 2 H+ + L-Lactate  (cytosol)
   Genes: TUE45_RS01285

4. (S)-Lactate:ferricytochrome-c 2-oxidoreductase, EC 1.1.2.3
   2 Cytochrome c3+ + L-Lactate <-> Pyruvate + 2 H+ + 2 Cytochrome c2+  (cytosol)
   Genes: TUE45_RS37450

5. (R)-Lactate:ferricytochrome-c 2-oxidoreductase, EC 1.1.2.4
   2 Cytochrome c3+ + D-Lactate <-> Pyruvate + 2 H+ + 2 Cytochrome c2+  (cytosol)
   Genes: TUE45_RS38805

6. (R)-Lactate:NAD+ oxidoreductase, EC 1.1.1.28
   NAD + D-Lactate <-> NADH + Pyruvate + H+  (cytosol)
   Genes: TUE45_RS38805

7. Acetyl-CoA:formate C-acetyltransferase, EC 2.3.1.54
   Acetyl-CoA + Formate <-> CoA + Pyruvate  (cytosol)
   Genes: TUE45_RS36765 or TUE45_RS36760

8. Acetyl phosphate phosphohydrolase, EC 3.6.1.7
   H2O + Acetylphosphate -> Phosphate + Acetate + H+  (cytosol)
   Genes: TUE45_RS30045

9. (R)-S-Lactoylglutathione hydrolase, EC 3.1.2.6
   H2O + (R)-S-Lactoylglutathione -> GSH + H+ + D-Lactate  (cytosol)
   Genes: TUE45_RS09480 and TUE45_RS19915

10. (R)-S-Lactoylglutathione methylglyoxal-lyase (isomerizing), EC 4.4.1.5
   (R)-S-Lactoylglutathione <-> GSH + 2-Oxopropanal  (cytosol)
   Genes: TUE45_RS24950

11. acetyl-CoA:glyoxylate C-acetyltransferase (thioester-hydrolysing, carboxymethyl-forming), EC 2.3.3.9, 4.1.3.2
   H2O + Acetyl-CoA + Glyoxalate -> CoA + H+ + L-Malate  (cytosol)
   Genes: TUE45_RS33755

12. (S)-malate:NAD+ oxidoreductase (decarboxylating), EC 1.1.1.38, 1.1.1.39
   NAD + L-Malate -> NADH + CO2 + Pyruvate  (cytosol)
   Genes: TUE45_RS21005 and TUE45_RS28450

13. (S)-Malate:NADP+ oxidoreductase(oxaloacetate-decarboxylating), EC 1.1.1.40
   NADP + L-Malate -> NADPH + CO2 + Pyruvate  (cytosol)
   Genes: TUE45_RS17535

Subsystem: Pyruvate metabolism